MapMan bin: Cellular respiration > oxidative phosphorylation > ATP synthase complex > membrane MF0 subcomplex > subunit b
Species: Ceratophyllum demersum
Database: MapMan bin assignment (PLAZA 5.0)
Identifier: 2.4.6.1.2
Parent bin: Cellular respiration > oxidative phosphorylation > ATP synthase complex > membrane MF0 subcomplex

Genes assigned to this bin (2):
- CDE02G0940
- CDE02G4305
